Membrane Metabolism in Pseudaminobacter manganicus JH 7
Subsystem of EMBL GEMs Pseudaminobacter manganicus JH 7, a genome-scale metabolic model of Pseudaminobacter manganicus JH 7. It holds 11 reactions and 2 genes.
The model file names no subsystems; reactions are grouped by the subsystem or pathway that their identifiers have in BiGG, VMH, KEGG or MetaCyc, so a group may be only a fragment of its pathway.

- 3 H+ + (S)-Methylmalonyl-CoA + 2 NADPH + Arachidic acid => CO2 + CoA + H2O + 2 NADP+ + Methyl behenic acid in the cytosol. FASm220, encoded by WP_080919824.1.
- 3 H+ + (S)-Methylmalonyl-CoA + 2 NADPH + Methyl behenic acid => CO2 + CoA + H2O + 2 NADP+ + Dimethyl lignoceric acid in the cytosol. FASm240, encoded by WP_080919824.1.
- 3 H+ + (S)-Methylmalonyl-CoA + 2 NADPH + Dimethyl lignoceric acid => CO2 + CoA + H2O + 2 NADP+ + Tri-methyl hexacosanoate in the cytosol. FASm260, encoded by WP_080919824.1.
- 3 H+ + (S)-Methylmalonyl-CoA + 2 NADPH + Tri-methyl hexacosanoate => CO2 + CoA + H2O + 2 NADP+ + Tetra-methyl octacosanoate in the cytosol. FASm280, encoded by WP_080919824.1.
- 2 H+ + 2 Tetra-methyl octacosanoate + Phthiocerol A => 2 H2O + Phthiocerol dimycocerosate A (Mtb) in the cytosol. PDIMAS, encoded by WP_080920755.1.
- 5 L Glutamyl L alanine => L-Alanine + 5-Oxoproline in the cytosol. GGLUCT2, no gene assigned.
- Acyl carrier protein + Arachidyl coenzyme A <=> CoA + Eicosanoyl-ACP (n-C20:0) in the cytosol. ARACHTA, no gene assigned.
- 14 H+ + 2 Malonyl-CoA + 2 (S)-Methylmalonyl-CoA + 10 NADPH + Eicosanoyl-ACP (n-C20:0) => 2 CO2 + 4 CoA + 5 H2O + 10 NADP+ + Phthiocerol precursor bound ACP in the cytosol. PREPTHS, no gene assigned.
- H2O + Phthiocerol precursor bound ACP => Acyl carrier protein + H+ + Phthiocerol precursor in the cytosol. PREPHACPH, no gene assigned.
- H+ + Phthiocerol precursor => CO2 + Phthiodolone in the cytosol. PHTHDLS, no gene assigned.
- S-Adenosyl-L-methionine + NADPH + Phthiodolone => S-Adenosyl-L-homocysteine + NADP+ + Phthiocerol A in the cytosol. PHTHS, no gene assigned.

Genes: WP_080919824.1, WP_080920755.1